7,8-dihydroneopterin triphosphate biosynthesis in Mesobacillus persicus

Class: Cofactor biosynthesis. Proteins placed by automatic annotation (unreviewed entries).

Sub-pathway: 7,8-dihydroneopterin triphosphate from GTP
Step 1 of 1: GTP cyclohydrolase I (EC 3.5.4.16). Genes: folE (SAMN05192533_106127, A0A1H8BQP2)
  GTP + H2O = 7,8-dihydroneopterin 3'-triphosphate + formate + H(+) [RHEA:17473]
